Organism: Cohnella lupini. Proteins placed by automatic annotation (unreviewed entries).

Sub-pathway: D-glyceraldehyde 3-phosphate and glycerone phosphate from D-tagatose 6-phosphate
Step 1 of 2: tagatose-6-phosphate kinase (EC 2.7.1.144). Genes: DFP95_103276 (A0A3D9IQM0)
  D-tagatofuranose 6-phosphate + ATP = D-tagatofuranose 1,6-bisphosphate + ADP + H(+) [RHEA:12420]

Pathway: D-tagatose 6-phosphate degradation (carbohydrate metabolism) in Cohnella lupini.
